Target: A6HJ49
Organism: Rattus norvegicus (translated from human by orthology)
Evidence: text mining, prediction, high-throughput screens or automatic expansion of pathway diagrams; not curated as such by hand
Identifier: A6HJ49

Text-mined or predicted regulation:
1. Transcription factors without a cited paper, each regulates transcription of A6HJ49: A0A8I5ZMQ8, Egr1 [ENCODE-proximal, PAZAR, DoRothEA confidence D]; A6KC47, Fos, Foxp1, Gata2, Hnf4a [PAZAR, DoRothEA confidence D]; E2f4 [ARACNe-GTEx, PAZAR, DoRothEA confidence D]; Ets1 [JASPAR, PAZAR, DoRothEA confidence C]; Sp2 [ENCODE-proximal, ReMap, DoRothEA confidence D]; Yy1 [ENCODE-proximal]